Pathway: Efferocytosis - Arachis ipaensis
KEGG pathway aip04148
Organism: Arachis ipaensis (Eukaryotes > Plants > Eudicots > Pea family)
Derived from the reference map by orthology, which does not show that the pathway is active here.
Class: Cellular Processes > Transport and catabolism

Interactions and regulation (reference wiring, genes placed by orthology):
  Key: -> activation, -| inhibition, => induced expression, =| repressed expression, --- binding, -+- dissociation, ..> indirect effect, -/- lost interaction, ... state change.
  ALA1 group (ALA1, 107626784 [DRS2], 107633984 [DRS2], 107639711 [DRS2], 107623774 [DRS2], 107643442 [DRS2]) --- ALIS5 group (ALIS5, 107630521 [TMEM30], 107613147 [TMEM30], 107612120 [TMEM30], 107648355 [TMEM30])
  ALA1 group ... Phosphatidylserine
  MKK6 phosphorylates ATMPK13/107637802 [ERK]
  ATMPK13/107637802 [ERK] => 107607959 [ATP2A] (indirect effect)
  107634377 [RAB5B] group (107634377 [RAB5B], 107613767 [RAB5B], 107609384 [RAB5C], 107613053 [RAB5C], 107623377 [RAB5C], 107631406 [RAB5C]) --- SETH5 group (SETH5, VPS11, VCL1, 107618161 [VPS3], 107612738 [VPS18], 107632864 [VPS33A], 107618122 [VPS33A])
  S-Adenosyl-L-methionine -> 107645905 [DNMT3]
  107645905 [DNMT3] -| IBR5 (indirect effect)
  IBR5 -| ATMPK13/107637802 [ERK]
  107604738 [PQLC2] group (107604738 [PQLC2], 107626069 [PQLC2], 107608407 [PQLC2], 107640099 [PQLC2]) ... L-Arginine
  VPS11 group (VPS11, VCL1, 107612738 [VPS18], 107632864 [VPS33A], 107618122 [VPS33A], 107614475 [VPS39], 107642875 [VPS39], 107605751 [VPS41], 107629288 [VPS41], 107633998 [VPS41]) --- RABG3D group (RABG3D, 107628898 [RAB7A], 107620777 [RAB7A], 107617611 [RAB7A], 107611097 [RAB7A], 107644988 [RAB7A], 107609285 [RAB7A], 107634660 [RAB7A], 107612081 [RAB7A])

Genes:
  107623332: sphingosine kinase 1 [K04718; EC 2.7.1.91]
  ATMPK13 (107629162): mitogen-activated protein kinase 13 [K04371; EC 2.7.11.24]
  107637802: mitogen-activated protein kinase 15 isoform X1 [K04371; EC 2.7.11.24]
  MKK6 (107630442): mitogen-activated protein kinase kinase 6 [K04368; EC 2.7.12.2]
  107645905: uncharacterized protein LOC107645905 [K17398; EC 2.1.1.37]
  107607959: calcium-transporting ATPase 3, endoplasmic reticulum-type [K05853; EC 7.2.2.10]
  IBR5 (107609037): protein-tyrosine-phosphatase IBR5 [K04459; EC 3.1.3.16, 3.1.3.48]
  107626784: phospholipid-transporting ATPase 1-like isoform X1 [K14802; EC 7.6.2.1]
  107633984: phospholipid-transporting ATPase 3 [K14802; EC 7.6.2.1]
  107639711: phospholipid-transporting ATPase 1 [K14802; EC 7.6.2.1]
  ALA1 (107613376): phospholipid-transporting ATPase 1 isoform X1 [K14802; EC 7.6.2.1]
  107623774: phospholipid-transporting ATPase 1 [K14802; EC 7.6.2.1]
  107643442: phospholipid-transporting ATPase 3 [K14802; EC 7.6.2.1]
  ALIS5 (107613439): ALA-interacting subunit 3 [K26935]
  107630521: putative ALA-interacting subunit 2 isoform X2 [K26935]
  107613147: ALA-interacting subunit 3 [K26935]
  107612120: ALA-interacting subunit 3-like [K26935]
  107648355: ALA-interacting subunit 1-like isoform X1 [K26935]
  107631182: rac-like GTP-binding protein RAC13 [K04392]
  107632261: rac-like GTP-binding protein RAC1 [K04392]
  107642563: rac-like GTP-binding protein RHO1 [K04392]
  ROP9 (107644398): rac-like GTP-binding protein ARAC7 [K04392]
  107621552: rac-like GTP-binding protein RAC13 isoform X1 [K04392]
  107610509: LOW QUALITY PROTEIN: rac-like GTP-binding protein RAC2 [K04392]
  107638170: rac-like GTP-binding protein RHO1 [K04392]
  107632453: rac-like GTP-binding protein ARAC8 [K04392]
  110271808: rac-like GTP-binding protein RHO1 [K04392]
  107628970: calreticulin-3 [K08057]
  CRT1A (107617877): calreticulin [K08057]
  107635173: calreticulin-3 [K08057]
  107634377: ras-related protein Rab5-like isoform X1 [K07888]
  107613767: ras-related protein RHN1-like isoform X1 [K07888]
  107609384: ras-related protein RHN1 isoform X2 [K07889]
  107613053: ras-related protein RHN1 isoform X1 [K07889]
  107623377: ras-related protein RABF2a isoform X1 [K07889]
  107631406: ras-related protein RHN1 [K07889]
  107618161: transforming growth factor-beta receptor-associated protein 1 isoform X2 [K20177]
  SETH5 (107624343): vacuolar protein sorting-associated protein 8 homolog isoform X1 [K20178]
  VPS11 (107625642): vacuolar protein-sorting-associated protein 11 homolog [K20179]
  VCL1 (107623204): protein VACUOLELESS1 [K20180]
  107612738: vacuolar protein sorting-associated protein 18 homolog [K20181]
  107632864: LOW QUALITY PROTEIN: vacuolar protein-sorting-associated protein 33 homolog [K20182]
  107618122: vacuolar protein-sorting-associated protein 33 homolog isoform X2 [K20182]
  107614475: vam6/Vps39-like protein isoform X1 [K20183]
  107642875: vam6/Vps39-like protein [K20183]
  107605751: vacuolar protein sorting-associated protein 41 homolog isoform X1 [K20184]
  107629288: vacuolar protein sorting-associated protein 41 homolog isoform X1 [K20184]
  107633998: vacuolar protein sorting-associated protein 41 homolog [K20184]
  107628898: ras-related protein Rab7 [K07897; EC 3.6.5.2]
  107620777: ras-related protein Rab7-like [K07897; EC 3.6.5.2]
  107617611: ras-related protein Rab7 isoform X1 [K07897; EC 3.6.5.2]
  107611097: ras-related protein Rab7-like [K07897; EC 3.6.5.2]
  107644988: ras-related protein Rab7 [K07897; EC 3.6.5.2]
  107609285: ras-related protein Rab7 [K07897; EC 3.6.5.2]
  RABG3D (107617258): ras-related protein Rab7 [K07897; EC 3.6.5.2]
  107634660: ras-related protein Rab7 isoform X1 [K07897; EC 3.6.5.2]
  107612081: ras-related protein Rab7-like [K07897; EC 3.6.5.2]
  107604738: probable vacuolar amino acid transporter YPQ1 isoform X1 [K23678]
  107626069: probable vacuolar amino acid transporter YPQ2 [K23678]
  107608407: probable vacuolar amino acid transporter YPQ1 [K23678]
  107640099: probable vacuolar amino acid transporter YPQ2 [K23678]
  107625931: arginase 1, mitochondrial [K01476; EC 3.5.3.1]
  107625932: arginase 1, mitochondrial-like [K01476; EC 3.5.3.1]
  107608039: ornithine decarboxylase-like [K01581; EC 4.1.1.17]
  107634464: ornithine decarboxylase-like [K01581; EC 4.1.1.17]
  107604875: cytochrome b-c1 complex subunit Rieske-4, mitochondrial [K00411; EC 7.1.1.8]
  107604877: cytochrome b-c1 complex subunit Rieske-4, mitochondrial [K00411; EC 7.1.1.8]
  107604878: cytochrome b-c1 complex subunit Rieske-4, mitochondrial [K00411; EC 7.1.1.8]
  107609814: triacylglycerol lipase 2 isoform X1 [K01052; EC 3.1.1.13]
  107641567: triacylglycerol lipase 2-like [K01052; EC 3.1.1.13]
  107621269: triacylglycerol lipase 2 [K01052; EC 3.1.1.13]
  107618100: triacylglycerol lipase 1 isoform X1 [K01052; EC 3.1.1.13]
  107648418: triacylglycerol lipase 2 isoform X1 [K01052; EC 3.1.1.13]
